Organism: Punica granatum
Source: MapMan bin assignment (PLAZA 5.0)

Genes assigned to this bin (1):
- PGR142G1020

MapMan bin: Protein modification > phosphorylation > CAMK protein kinase superfamily > protein kinase (CCaMK)
Identifier: 18.4.5.8
Parent bin: Protein modification > phosphorylation > CAMK protein kinase superfamily
